One subsystem of EMBL GEMs Nocardiopsis xinjiangensis YIM 90004, a genome-scale metabolic model of Nocardiopsis xinjiangensis YIM 90004: 3 reactions and 5 genes.
The model file names no subsystems; reactions are grouped by the subsystem or pathway that their identifiers have in BiGG, VMH, KEGG or MetaCyc, so a group may be only a fragment of its pathway.

1. Aldehyde dehydrogenase  formaldehyde  NAD, EC 1.2.1.46
   Formaldehyde + H2O + NAD+ => Formate + 2 H+ + NADH  (cytosol)
   Genes: WP_017608910.1 or WP_017609082.1 or WP_017609439.1 or WP_017610249.1

2. BMNMSHS
   Mycothiol (reduced) + Bimane => 2 H+ + Bimane conjugated mycothiol (mtb)  (cytosol)

3. Cys-1D-myo-inositol 2-deoxy-D-glucopyranoside synthase
   ATP + L-Cysteine + 1D-myo-inositol 2-deoxy-D-glucopyranoside => AMP + 2 H+ + Diphosphate + Cys-1D-myo-inositol 2-deoxy-D-glucopyranoside  (cytosol)
   Genes: WP_083917925.1

Genes: WP_017608910.1, WP_017609082.1, WP_017609439.1, WP_017610249.1, WP_083917925.1

Subsystem: Redox Metabolism